Organism: Solanum tuberosum
Source: MapMan bin assignment (Mercator4 v7, UniTato)

Subgroup 1 (5):
Soltu.DM.03G032090, Soltu.DM.06G024540, Soltu.DM.03G020790, Soltu.DM.12G011270, Soltu.DM.07G003850

MapMan bin: 7 > 8 > 1
Identifier: 7.8.1
Parent bin: Coenzyme metabolism > prenylquinone biosynthesis
Child terms with annotated genes: 7 > 8 > 1 > 1 (5)
